Pathway: Two-component system - Cellulomonas xiejunii
KEGG pathway cxie02020
Organism: Cellulomonas xiejunii (Prokaryotes > Bacteria > Actinomycetota > Cellulomonas)
Projected from a reference pathway through KEGG orthologs, so not all of it need apply to this organism.
Class: Environmental Information Processing > Signal transduction

Two-component signal transduction systems enable bacteria to sense, respond, and adapt to changes in their environment or in their intracellular state. Each two-component system consists of a sensor protein-histidine kinase (HK) and a response regulator (RR). In the prototypical two-component pathway, the sensor HK phosphorylates its own conserved His residue in response to a signal(s) in the environment. Subsequently, the phosphoryl group of HK is transferred onto a specific Asp residue on the RR. The activated RR can then effect changes in cellular physiology, often by regulating gene expression. Two-component pathways thus often enable cells to sense and respond to stimuli by inducing changes in transcription.

Interactions and regulation (reference wiring, genes placed by orthology)
Key: -> activation, -| inhibition, => induced expression, =| repressed expression, --- binding, -+- dissociation, ..> indirect effect, -/- lost interaction, ... state change.
Orthophosphate is linked to NP048_03540 [senX3] (relation type not given)
NP048_03540 [senX3] -> NP048_03545 [regX3] (phosphorylation)
NP048_03545 [regX3] => NP048_12735 [ALP]; pstS; NP048_03540 [senX3]
Potassium cation -> NP048_16770 [kdpD]
NP048_16770 [kdpD] -> NP048_16765 [kdpE] (phosphorylation)
NP048_16765 [kdpE] => kdpA; kdpB; kdpC
CO is linked to NP048_11530 [devS] (relation type not given)
NP048_11530 [devS] -> NP048_11535 [devR] (phosphorylation)
Nitric oxide is linked to NP048_11530 [devS] (relation type not given)
mtrB -> mtrA (phosphorylation)
mtrA => dnaA
NP048_07255 [glnD] -> NP048_07250 [glnB]

Genes
NP048_12735: alkaline phosphatase [K01077; EC 3.1.3.1]
NP048_03540: ATP-binding protein [K07768; EC 2.7.13.3]
NP048_03545: response regulator transcription factor [K07776]
pstS (NP048_03550): phosphate ABC transporter substrate-binding protein PstS [K02040]
NP048_07365: FliA/WhiG family RNA polymerase sigma factor [K02405]
NP048_16770: DUF4118 domain-containing protein [K07646; EC 2.7.13.3]
NP048_16765: response regulator transcription factor [K07667]
kdpA (NP048_16785): potassium-transporting ATPase subunit KdpA [K01546]
kdpB (NP048_16780): potassium-transporting ATPase subunit KdpB [K01547; EC 7.2.2.6]
kdpC (NP048_16775): K(+)-transporting ATPase subunit C [K01548]
NP048_17530: tripartite tricarboxylate transporter permease [K07793]
NP048_17535: tripartite tricarboxylate transporter TctB family protein [K07794]
NP048_17540: tripartite tricarboxylate transporter substrate-binding protein [K07795]
NP048_08285: COX15/CtaA family protein [K02259; EC 1.17.99.9]
NP048_05145: trypsin-like peptidase domain-containing protein [K08372; EC 3.4.21.-]
NP048_13775: trypsin-like peptidase domain-containing protein [K08372; EC 3.4.21.-]
mtrB (NP048_11755): MtrAB system histidine kinase MtrB [K07654; EC 2.7.13.3]
mtrA (NP048_11760): MtrAB system response regulator MtrA [K07670]
dnaA (NP048_00005): chromosomal replication initiator protein DnaA [K02313]
NP048_14855: M15 family metallopeptidase [K07260; EC 3.4.17.14]
NP048_02150: ATP-binding cassette domain-containing protein [K20490]
NP048_14190: NAD-dependent malic enzyme [K00027; EC 1.1.1.38]
NP048_08880: nitrate reductase subunit alpha [K00370; EC 1.7.5.1, 1.7.99.-]
NP048_18020: nitrate reductase subunit alpha [K00370; EC 1.7.5.1, 1.7.99.-]
narH (NP048_08875): nitrate reductase subunit beta [K00371; EC 1.7.5.1, 1.7.99.-]
narH (NP048_18015): nitrate reductase subunit beta [K00371; EC 1.7.5.1, 1.7.99.-]
narI (NP048_08865): respiratory nitrate reductase subunit gamma [K00374; EC 1.7.5.1, 1.7.99.-]
narI (NP048_18005): respiratory nitrate reductase subunit gamma [K00374; EC 1.7.5.1, 1.7.99.-]
narJ (NP048_08870): nitrate reductase molybdenum cofactor assembly chaperone [K00373]
narJ (NP048_18010): nitrate reductase molybdenum cofactor assembly chaperone [K00373]
NP048_11530: GAF domain-containing protein [K07682; EC 2.7.13.3]
NP048_11535: response regulator transcription factor [K07695]
NP048_06210: hypothetical protein [K02651]
NP048_12940: hypothetical protein [K02651]
cpaB (NP048_12980): Flp pilus assembly protein CpaB [K02279]
NP048_12975: AAA family ATPase [K02282]
NP048_06195: ATPase, T2SS/T4P/T4SS family [K02283; EC 7.4.2.8]
NP048_12965: CpaF family protein [K02283; EC 7.4.2.8]
NP048_14050: TadA family conjugal transfer-associated ATPase [K02283; EC 7.4.2.8]
NP048_06200: type II secretion system F family protein [K12510]
NP048_12960: type II secretion system F family protein [K12510]
NP048_14045: type II secretion system F family protein [K12510]
NP048_06205: type II secretion system F family protein [K12511]
NP048_12955: type II secretion system F family protein [K12511]
NP048_14040: type II secretion system F family protein [K12511]
NP048_07255: [protein-PII] uridylyltransferase [K00990; EC 2.7.7.59]
NP048_07250: P-II family nitrogen regulator [K04751]
glnA (NP048_10720): type I glutamate--ammonia ligase [K01915; EC 6.3.1.2]
glnA (NP048_10750): type I glutamate--ammonia ligase [K01915; EC 6.3.1.2]
NP048_15055: acetyl-CoA C-acetyltransferase [K00626; EC 2.3.1.9]
NP048_18690: acetyl-CoA C-acetyltransferase [K00626; EC 2.3.1.9]
NP048_09245: prepilin-type N-terminal cleavage/methylation domain-containing protein [K02650]
NP048_17955: SpoIIE family protein phosphatase [K11354; EC 2.7.13.3]
NP048_15220: TRAP transporter substrate-binding protein [K11688]
NP048_15225: TRAP transporter small permease [K11689]
NP048_15230: TRAP transporter large permease [K11690]
NP048_16075: Crp/Fnr family transcriptional regulator [K10914]
glsA (NP048_06335): glutaminase A [K01425; EC 3.5.1.2]
NP048_11510: cytochrome ubiquinol oxidase subunit I [K00425; EC 7.1.1.7]
cydB (NP048_11515): cytochrome d ubiquinol oxidase subunit II [K00426; EC 7.1.1.7]
NP048_00425: low molecular weight phosphotyrosine protein phosphatase [K25307; EC 3.1.3.48]
NP048_00100: glycoside hydrolase family 9 protein [K01179; EC 3.2.1.4]
NP048_02030: cellulase family glycosylhydrolase [K01179; EC 3.2.1.4]
NP048_07530: glycoside hydrolase family 9 protein [K01179; EC 3.2.1.4]
NP048_09620: cellulase family glycosylhydrolase [K01179; EC 3.2.1.4]
NP048_14840: glycoside hydrolase family 6 protein [K01179; EC 3.2.1.4]
NP048_14845: glycoside hydrolase family 6 protein [K01179; EC 3.2.1.4]
NP048_18450: cellulase family glycosylhydrolase [K01179; EC 3.2.1.4]
NP048_18505: glycoside hydrolase family 9 protein [K01179; EC 3.2.1.4]
NP048_09615: glycoside hydrolase family 6 protein [K19668; EC 3.2.1.91]
